ecModel (Yeast-Species-GEMs, ec_Naumovozyma_castellii_GEM): Tryptophan metabolism
Organism: Naumovozyma castellii
35 reactions and 17 genes.

1. aldehyde dehydrogenase (acetylaldehyde, NAD) (r_0174), EC 1.2.1.5
   acetaldehyde + H2O + NAD -> acetate + 2 H+ + NADH  (mitochondrion)
   Genes: ALD4 [YOR374W]

2. aldehyde dehydrogenase (acetylaldehyde, NADP) (r_0175), EC 1.2.1.5
   acetaldehyde + H2O + NADP(+) -> acetate + 2 H+ + NADPH  (mitochondrion)
   Genes: ALD5 [G0VCK2_NAUCC] or ALD4 [YOR374W]

3. aldehyde dehydrogenase (indole-3-acetaldehyde, NAD) (r_0176), EC 1.2.1.5
   H2O + indol-3-ylacetaldehyde + NAD -> 2 H+ + indole-3-acetate + NADH  (mitochondrion)
   Genes: ALD4 [YOR374W]

4. aldehyde dehydrogenase (indole-3-acetaldehyde, NADP) (r_0178), EC 1.2.1.5
   H2O + indol-3-ylacetaldehyde + NADP(+) -> 2 H+ + indole-3-acetate + NADPH  (mitochondrion)
   Genes: ALD5 [G0VCK2_NAUCC] or ALD4 [YOR374W]

5. Aminobutyraldehyde dehydrogenase (r_0201), EC 1.2.1.5
   4-aminobutanal + H2O + NAD -> gamma-aminobutyrate + 2 H+ + NADH  (mitochondrion)
   Genes: ALD4 [YOR374W]

6. catalase (r_0255), EC 1.11.1.6
   2 hydrogen peroxide -> 2 H2O + oxygen  (cytoplasm)
   Genes: CTT1 [G0VFC3_NAUCC]

7. N-formyltyrosine oxidase (r_0763), EC 1.14.14.-
   H+ + 2 N-formyl-L-tyrosine + NADPH -> N,N'-diformyldityrosine + NADP(+)  (cytoplasm)
   Genes: DIT2 [G0V8G2_NAUCC] and DIT1 [G0V8G3_NAUCC]

8. aldehyde dehydrogenase (acetaldehyde, NADP) (r_0173), EC 1.2.1.4
   acetaldehyde + H2O + NADP(+) -> acetate + 2 H+ + NADPH  (cytoplasm)
   Genes: ALD6 [YPL061W]

9. aldehyde dehydrogenase (indole-3-acetaldehyde, NADP) (r_0177), EC 1.2.1.4
   H2O + indol-3-ylacetaldehyde + NADP(+) -> 2 H+ + indole-3-acetate + NADPH  (cytoplasm)
   Genes: ALD6 [YPL061W]

10. phytoceramidase (r_0920), EC 1.14.14.-
   cerotic acid + phytosphingosine -> ceramide-2 (C26)  (endoplasmic reticulum)
   Genes: DIT2 [G0V8G2_NAUCC]

11. catalase (No1) (r_0256No1)
   2 hydrogen peroxide [peroxisome] + 2.2222e-09 prot_G0VBK4 [cytoplasm] -> 2 H2O [peroxisome] + oxygen [peroxisome]
   Genes: CTA1 [G0VBK4_NAUCC]

12. acetyl-CoA C-acetyltransferase (r_0103), EC 2.3.1.9
   2 acetyl-CoA -> acetoacetyl-CoA + CoA  (cytoplasm)
   Genes: ERG10 [G0VCN0_NAUCC]

13. acetyl-CoA C-acetyltransferase (reversible) (r_0103_REV), EC 2.3.1.9
   acetoacetyl-CoA + CoA -> 2 acetyl-CoA  (cytoplasm)
   Genes: ERG10 [G0VCN0_NAUCC]

14. acetyl-CoA C-acetyltransferase (r_0104), EC 2.3.1.9
   2 acetyl-CoA -> acetoacetyl-CoA + CoA  (mitochondrion)
   Genes: ERG10 [G0VCN0_NAUCC]

15. acetyl-CoA C-acetyltransferase (reversible) (r_0104_REV), EC 2.3.1.9
   acetoacetyl-CoA + CoA -> 2 acetyl-CoA  (mitochondrion)
   Genes: ERG10 [G0VCN0_NAUCC]

16. phenylalanine transaminase (r_0851), EC 2.6.1.39, 2.6.1.57
   2-oxoglutarate + L-phenylalanine -> keto-phenylpyruvate + L-glutamate  (cytoplasm)
   Genes: ARO8 [G0VF72_NAUCC]

17. phenylalanine transaminase (reversible) (r_0851_REV), EC 2.6.1.39, 2.6.1.57
   keto-phenylpyruvate + L-glutamate -> 2-oxoglutarate + L-phenylalanine  (cytoplasm)
   Genes: ARO8 [G0VF72_NAUCC]

18. tryptophan transaminase (r_1056), EC 2.6.1.39, 2.6.1.57
   2-oxoglutarate + L-tryptophan -> indole-3-pyruvate + L-glutamate  (cytoplasm)
   Genes: ARO8 [G0VF72_NAUCC]

19. tyrosine transaminase (r_1063), EC 2.6.1.39, 2.6.1.57
   3-(4-hydroxyphenyl)pyruvate + L-glutamate -> 2-oxoglutarate + L-tyrosine  (cytoplasm)
   Genes: ARO8 [G0VF72_NAUCC]

20. tyrosine transaminase (reversible) (r_1063_REV), EC 2.6.1.39, 2.6.1.57
   2-oxoglutarate + L-tyrosine -> 3-(4-hydroxyphenyl)pyruvate + L-glutamate  (cytoplasm)
   Genes: ARO8 [G0VF72_NAUCC]

21. 2-aminoadipate transaminase (arm) (arm_r_0018)
   2-oxoadipic acid + L-glutamate -> pmet_r_0018  (cytoplasm)
   Genes: YER152C [G0V651_NAUCC] or ARO8 [G0VF72_NAUCC] or BNA3 [G0V7N2_NAUCC]

22. 2-aminoadipate transaminase (No1) (r_0018No1)
   pmet_r_0018 + 8.25e-06 prot_G0V651 -> 2-oxoglutarate + L-2-aminoadipate  (cytoplasm)
   Genes: YER152C [G0V651_NAUCC]

23. 2-aminoadipate transaminase (reversible) (arm) (arm_r_0018_REV)
   2-oxoglutarate + L-2-aminoadipate -> pmet_r_0018_REV  (cytoplasm)
   Genes: YER152C [G0V651_NAUCC] or ARO8 [G0VF72_NAUCC] or BNA3 [G0V7N2_NAUCC]

24. 2-aminoadipate transaminase (reversible) (No1) (r_0018_REVNo1)
   8.25e-06 prot_G0V651 + pmet_r_0018_REV -> 2-oxoadipic acid + L-glutamate  (cytoplasm)
   Genes: YER152C [G0V651_NAUCC]

25. 2-aminoadipate transaminase (reversible) (No2) (r_0018_REVNo2)
   8.25e-06 prot_G0VF72 + pmet_r_0018_REV -> 2-oxoadipic acid + L-glutamate  (cytoplasm)
   Genes: ARO8 [G0VF72_NAUCC]

26. 2-aminoadipate transaminase (reversible) (No3) (r_0018_REVNo3)
   8.25e-06 prot_G0V7N2 + pmet_r_0018_REV -> 2-oxoadipic acid + L-glutamate  (cytoplasm)
   Genes: BNA3 [G0V7N2_NAUCC]

27. 2-aminoadipate transaminase (No2) (r_0018No2)
   pmet_r_0018 + 8.25e-06 prot_G0VF72 -> 2-oxoglutarate + L-2-aminoadipate  (cytoplasm)
   Genes: ARO8 [G0VF72_NAUCC]

28. 2-aminoadipate transaminase (No3) (r_0018No3)
   pmet_r_0018 + 8.25e-06 prot_G0V7N2 -> 2-oxoglutarate + L-2-aminoadipate  (cytoplasm)
   Genes: BNA3 [G0V7N2_NAUCC]

29. kynurenine aminotransferase (r_2112), EC 2.6.1.7
   L-kynurenine + pyruvate -> L-alanine + kynurenic acid  (cytoplasm)
   Genes: BNA3 [G0V7N2_NAUCC]

30. kynurenine aminotransferase (reversible) (r_2112_REV), EC 2.6.1.7
   L-alanine + kynurenic acid -> L-kynurenine + pyruvate  (cytoplasm)
   Genes: BNA3 [G0V7N2_NAUCC]

31. glycine-cleavage complex (lipoamide) (arm) (arm_r_0505)
   dihydrolipoamide + NAD -> pmet_r_0505  (mitochondrion)
   Genes: (GCV3 [G0V763_NAUCC] and GCV1 [G0V801_NAUCC] and NCAS0J00500 [G0VKJ3_NAUCC] and GCV2 [G0VEH3_NAUCC]) or (KGD2 [G0VBW9_NAUCC] and NCAS0J00500 [G0VKJ3_NAUCC] and KGD1 [G0V9W9_NAUCC])

32. glycine-cleavage complex (lipoamide) (No1) (r_0505No1)
   3.0899e-07 prot_G0V763 [cytoplasm] + 3.0899e-07 prot_G0V801 [cytoplasm] + 3.0899e-07 prot_G0VEH3 [cytoplasm] + 3.0899e-07 prot_G0VKJ3 [cytoplasm] + pmet_r_0505 [mitochondrion] -> H+ [mitochondrion] + lipoamide [mitochondrion] + NADH [mitochondrion]
   Genes: GCV3 [G0V763_NAUCC] and GCV1 [G0V801_NAUCC] and NCAS0J00500 [G0VKJ3_NAUCC] and GCV2 [G0VEH3_NAUCC]

33. oxoglutarate dehydrogenase (lipoamide) (No1) (r_0832No1)
   2-oxoglutarate [mitochondrion] + H+ [mitochondrion] + lipoamide [mitochondrion] + 4.2801e-07 prot_G0VKJ3 [cytoplasm] + 4.2801e-07 prot_G0V9W9 [cytoplasm] + 4.2801e-07 prot_G0VBW9 [cytoplasm] -> CO2 [mitochondrion] + S(8)-succinyldihydrolipoamide [mitochondrion]
   Genes: KGD2 [G0VBW9_NAUCC] and NCAS0J00500 [G0VKJ3_NAUCC] and KGD1 [G0V9W9_NAUCC]

34. oxoglutarate dehydrogenase (dihydrolipoamide S-succinyltransferase) (No1) (r_0831No1)
   CoA [mitochondrion] + S(8)-succinyldihydrolipoamide [mitochondrion] + 3.0899e-07 prot_G0VKJ3 [cytoplasm] + 3.0899e-07 prot_G0V9W9 [cytoplasm] + 3.0899e-07 prot_G0VBW9 [cytoplasm] -> dihydrolipoamide [mitochondrion] + succinyl-CoA [mitochondrion]
   Genes: KGD2 [G0VBW9_NAUCC] and NCAS0J00500 [G0VKJ3_NAUCC] and KGD1 [G0V9W9_NAUCC]

35. glycine-cleavage complex (lipoamide) (No2) (r_0505No2)
   3.0899e-07 prot_G0VKJ3 [cytoplasm] + pmet_r_0505 [mitochondrion] + 3.0899e-07 prot_G0V9W9 [cytoplasm] + 3.0899e-07 prot_G0VBW9 [cytoplasm] -> H+ [mitochondrion] + lipoamide [mitochondrion] + NADH [mitochondrion]
   Genes: KGD2 [G0VBW9_NAUCC] and NCAS0J00500 [G0VKJ3_NAUCC] and KGD1 [G0V9W9_NAUCC]